Glyoxylate Metabolism in Bacillus acidicola FJAT 2406
Subsystem of EMBL GEMs Bacillus acidicola FJAT 2406, a genome-scale metabolic model of Bacillus acidicola FJAT 2406. It holds 3 reactions and 4 genes.
The model file names no subsystems; reactions are grouped by the subsystem or pathway that their identifiers have in BiGG, VMH, KEGG or MetaCyc, so a group may be only a fragment of its pathway.

- ATP + (R)-Glycerate => 3-Phospho-D-glycerate + ADP + H+ in the cytosol. Glycerate kinase (EC 2.7.1.31), encoded by WP_066265322.1 or WP_066266375.1.
- Glyoxylate + H+ + NADH => Glycolate + NAD+ in the cytosol. Glycolate dehydrogenase (NAD) (EC 1.1.1.79), encoded by WP_066267548.1 or WP_066269078.1.
- Glyoxylate + H+ + NADPH => Glycolate + NADP+ in the cytosol. Glycolate dehydrogenase (NADP) (EC 1.1.1.79), encoded by WP_066269078.1.